Type IV secretion system in Costertonia aggregata KCCM 42265

Genome GCF_013402795.1 (Bacteroidota); 2 of 18 orthologous groups present.

- VirB4, Type IV secretion system ATPase VirB4 (COG3451): HYG79_RS04945 (WP_179241052.1, 800 aa), HYG79_RS05445 (WP_179241120.1, 800 aa), HYG79_RS14915 (WP_179242863.1, 863 aa)
- VirD4, Type IV secretion/DNA transfer system ATPase VirD4/TraG/TraD (COG3505): HYG79_RS04815 (WP_179241027.1, 526 aa), HYG79_RS05490 (WP_133642544.1, 526 aa), HYG79_RS14950 (WP_179242870.1, 821 aa)
Not found in this genome: VirB1 (COG6031), VirB2 (COG3838), VirB3 (COG3702), VirB5 (COG6032), VirB6 (COG3704), VirB7 (COG6033), VirB8 (COG3736), VirB9 (COG3504), VirB10 (COG2948), VirB11 (COG0630), VirD2 (COG3843), VirJ (COG3946), TraF (COG4959), TrbD (COG5268), TrbF (COG3701), TrbL (COG3846)
